UDP-alpha-D-xylose biosynthesis in Marinigracilibium pacificum

Class: Nucleotide-sugar biosynthesis. Proteins placed by automatic annotation (unreviewed entries).

Other members. Genes: HH304_15485 (A0A848J5L2)
